Organism: Blastococcus saxobsidens. Proteins placed by automatic annotation (unreviewed entries).

Sub-pathway: protein N(6)-(lipoyl)lysine from octanoyl-[acyl-carrier-protein]
Step 1 of 2: lipoyl(octanoyl) transferase (EC 2.3.1.181). Genes: lipB (BKA19_0911, A0A4Q7Y578)
  octanoyl-[ACP] + L-lysyl-[protein] = N(6)-octanoyl-L-lysyl-[protein] + holo-[ACP] + H(+) [RHEA:17665]
Step 2 of 2: lipoyl synthase (EC 2.8.1.8). Genes: lipA (BKA19_0904, A0A4Q7Y325)
  [[Fe-S] cluster scaffold protein carrying a second [4Fe-4S](2+) cluster] + N(6)-octanoyl-L-lysyl-[protein] + 2 oxidized [2Fe-2S]-[ferredoxin] + 2 S-adenosyl-L-methionine + 4 H(+) = [[Fe-S] cluster scaffold protein] + N(6)-[(R)-dihydrolipoyl]-L-lysyl-[protein] + 4 Fe(3+) + 2 hydrogen sulfide + 2 5'-deoxyadenosine + 2 L-methionine + 2 reduced [2Fe-2S]-[ferredoxin] [RHEA:16585]

Pathway: protein lipoylation via endogenous pathway (protein modification) in Blastococcus saxobsidens.
